A KEGG organism pathway
Organism: Xanthomonas hydrangeae (Prokaryotes > Bacteria > other Gammaproteobacteria > Xanthomonas)
Derived from the reference map by orthology, which does not show that the pathway is active here.

Reactions
Nicotinate D-ribonucleotide <=> Deamino-NAD+. ATP + Nicotinate D-ribonucleotide <=> Diphosphate + Deamino-NAD+ (R03005, EC 2.7.7.1, 2.7.7.18). Catalysed by nicotinate-nucleotide adenylyltransferase: nadD (LMG31886_15580); bifunctional NMN adenylyltransferase/nudix hydrolase: LMG31886_07900.
Deamino-NAD+ => NAD+. ATP + Deamino-NAD+ + L-Glutamine + H2O <=> AMP + Diphosphate + NAD+ + L-Glutamate (R00257, EC 6.3.5.1). Catalysed by NAD+ synthase (glutamine-hydrolysing): nadE_2 (LMG31886_11370).
Succinate semialdehyde => Succinate. Succinate semialdehyde + NAD+ + H2O <=> Succinate + NADH + H+ (R00713, EC 1.2.1.16). Catalysed by succinate-semialdehyde dehydrogenase / glutarate-semialdehyde dehydrogenase: sad (LMG31886_18290).
Succinate semialdehyde => Succinate. Succinate semialdehyde + NADP+ + H2O <=> Succinate + NADPH + H+ (R00714, EC 1.2.1.16, 1.2.1.79). Catalysed by succinate-semialdehyde dehydrogenase / glutarate-semialdehyde dehydrogenase: sad.
Nicotinate D-ribonucleotide <=> Nicotinate. Nicotinate D-ribonucleotide + Diphosphate + ADP + Orthophosphate <=> Nicotinate + 5-Phospho-alpha-D-ribose 1-diphosphate + ATP + H2O + H+ (R01724, EC 6.3.4.21). Catalysed by nicotinate phosphoribosyltransferase: pncB2 (LMG31886_36090).
Nicotinate D-ribonucleotide => Nicotinate D-ribonucleoside. Nicotinate D-ribonucleotide + H2O <=> Nicotinate D-ribonucleoside + Orthophosphate (R03346, EC 3.1.3.5). Catalysed by 5'-nucleotidase: LMG31886_27310; 5'/3'-nucleotidase: surE (LMG31886_25840).
Deamino-NAD+ => Nicotinate D-ribonucleotide. Deamino-NAD+ + H2O <=> AMP + Nicotinate D-ribonucleotide (R03004, EC 3.6.1.22, 3.6.1.9). Catalysed by NAD+ diphosphatase: nudC (LMG31886_05830); nucleoside triphosphate diphosphatase: mazG (LMG31886_12830).
NAD+ => Nicotinamide D-ribonucleotide. NAD+ + H2O <=> AMP + Nicotinamide D-ribonucleotide (R00103, EC 3.6.1.22, 3.6.1.9). Catalysed by NAD+ diphosphatase: nudC; nucleoside triphosphate diphosphatase: mazG.
Nicotinamide D-ribonucleotide <=> NAD+. ATP + Nicotinamide D-ribonucleotide <=> Diphosphate + NAD+ (R00137, EC 2.7.7.1, 2.7.7.18). Catalysed by nicotinate-nucleotide adenylyltransferase: nadD; bifunctional NMN adenylyltransferase/nudix hydrolase: LMG31886_07900.
NAD+ => NADP+. ATP + NAD+ <=> ADP + NADP+ (R00104, EC 2.7.1.23). Catalysed by NAD+ kinase: NADK (LMG31886_27320).
Nicotinamide D-ribonucleotide <=> Nicotinamide. Nicotinamide D-ribonucleotide + Diphosphate <=> Nicotinamide + 5-Phospho-alpha-D-ribose 1-diphosphate (R01271, EC 2.4.2.12). Catalysed by nicotinamide phosphoribosyltransferase: LMG31886_07910.
Nicotinamide D-ribonucleotide => Nicotinate D-ribonucleotide. Nicotinamide D-ribonucleotide + H2O <=> Nicotinate D-ribonucleotide + Ammonia (R02322, EC 3.5.1.42). Catalysed by nicotinamide-nucleotide amidase: pncC (LMG31886_25720).
Nicotinamide D-ribonucleotide => Nicotinamide-beta-riboside. Nicotinamide D-ribonucleotide + H2O <=> Nicotinamide-beta-riboside + Orthophosphate (R02323, EC 3.1.3.5). Catalysed by 5'-nucleotidase: LMG31886_27310; 5'/3'-nucleotidase: surE.

The pathway described above: Nicotinate and nicotinamide metabolism - Xanthomonas hydrangeae
KEGG pathway xhd00760
Class: Metabolism > Metabolism of cofactors and vitamins
